Propanoyl-CoA degradation in Oxyruncus cristatus

Class: Metabolic intermediate metabolism. Proteins placed by automatic annotation (unreviewed entries).

Sub-pathway: succinyl-CoA from propanoyl-CoA
Step 1 of 3: propionyl-CoA carboxylase (EC 6.4.1.3). Genes: Pcca (OXYCRI_R04143, A0A7L0ZX83)
  propanoyl-CoA + hydrogencarbonate + ATP = (S)-methylmalonyl-CoA + ADP + phosphate + H(+) [RHEA:23720]
  butanoyl-CoA + hydrogencarbonate + ATP = (2S)-ethylmalonyl-CoA + ADP + phosphate + H(+) [RHEA:59520]
